One subsystem of EMBL GEMs Listeria aquatica FSL S10 1188, a genome-scale metabolic model of Listeria aquatica FSL S10 1188: 3 reactions and 2 genes.
The model file names no subsystems; reactions are grouped by the subsystem or pathway that their identifiers have in BiGG, VMH, KEGG or MetaCyc, so a group may be only a fragment of its pathway.

1. Butyrate kinase, EC 2.7.2.7
   ATP + Butyrate (n-C4:0) => ADP + Butanoyl phosphate  (cytosol)

2. Phosphate butyryltransferase, EC 2.3.1.19
   Butanoyl-CoA + Phosphate <=> CoA + Butanoyl phosphate  (cytosol)
   Genes: WP_036072201.1

3. HCO3 equilibration reaction, EC 4.2.1.1
   CO2 + H2O <=> H+ + Bicarbonate  (cytosol)
   Genes: WP_036072452.1 (can also be spontaneous)

Genes: WP_036072452.1, WP_036072201.1

Subsystem: Butanoate metabolism